Protoheme biosynthesis in Candidatus Synechococcus spongiarum

Class: Porphyrin-containing compound metabolism. Proteins placed by automatic annotation (unreviewed entries).

Sub-pathway: protoheme from protoporphyrin-IX
Step 1 of 1: protoporphyrin ferrochelatase (EC 4.98.1.1); coproporphyrin ferrochelatase (EC 4.99.1.9). Genes: hemH (FLM9_421, A0A164Z3V0)
  heme b + 2 H(+) = protoporphyrin IX + Fe(2+) [RHEA:22584]
  Fe-coproporphyrin III + 2 H(+) = coproporphyrin III + Fe(2+) [RHEA:49572]
